Organism: Seonamhaeicola marinus. Proteins placed by automatic annotation (unreviewed entries).

Sub-pathway: glutathione from L-cysteine and L-glutamate
Step 2 of 2: glutathione synthase (EC 6.3.2.3). Genes: gshB (FUA24_09940, A0A5D0I4J8)
  gamma-L-glutamyl-L-cysteine + glycine + ATP = glutathione + ADP + phosphate + H(+) [RHEA:13557]

Pathway: glutathione biosynthesis (sulfur metabolism) in Seonamhaeicola marinus.
